Pyruvate metabolism in Rubneribacter badeniensis
Subsystem of 2070688.3 (emmamglass/ProbioticsAndWomensHealth), a genome-scale metabolic model of Rubneribacter badeniensis. It holds 13 reactions and 17 genes.
The model file names no subsystems; reactions are grouped by the subsystem or pathway that their identifiers have in BiGG, VMH, KEGG or MetaCyc, so a group may be only a fragment of its pathway.
Gene identifiers with a prefix, such as ele:Elen_2719, appear to be sequence matches in KEGG and can belong to other species.

reaction | equation | compartment | EC | gene rule | PMID
Glyoxalase Ii | (R)-S-Lactoylglutathione + H2O <=> GSH + D-Lactate + H+ | cytosol | 3.1.2.6 | ele:Elen_2719 or ccb:Clocel_2069 or tai:Taci_1211 | -
(R)-S-Lactoylglutathione methylglyoxal-lyase (isomerizing) | (R)-S-Lactoylglutathione <=> 2-Oxopropanal + GSH | cytosol | 4.4.1.5 | cpor:BED41_12395 or gpa:GPA_25000 | -
Lactate Racemase | L-Lactate <=> D-Lactate | cytosol | 5.1.2.1 | eyy:EGYY_10820 | -
'malic' enzyme | NAD + L-Malate <=> NADH + CO2 + Pyruvate | cytosol | 1.1.1.38, 1.1.1.39 | eyy:EGYY_10850 | -
Ppdk | ATP + Phosphate + Pyruvate => PPi + AMP + Phosphoenolpyruvate + 2 H+ | cytosol | 2.7.9.1 | ele:Elen_1387 | -
NTP:pyruvate O2-phosphotransferase | NTP + Pyruvate <=> NDP + Phosphoenolpyruvate + H+ | cytosol | 2.7.1.40 | eyy:EGYY_11690 | -
Phosphoenolpyruvate Carboxylase | H2O + CO2 + Phosphoenolpyruvate <=> Phosphate + Oxaloacetate + H+ | cytosol | 4.1.1.31 | ele:Elen_2973 | -
Oxaloacetate Carboxy-Lyase (Pyruvate-Forming) | Oxaloacetate + H+ => CO2 + Pyruvate | cytosol | 1.1.1.38, 1.1.1.40, 4.1.1.112 | ele:Elen_2542 | -
Pyruvate:oxygen 2-oxidoreductase (phosphorylating) | O2 + Phosphate + Pyruvate + H+ => Acetylphosphate + CO2 + H2O2 | cytosol | 1.2.3.3 | vbs:EGM51_17555 | -
Acylphosphatase | H2O + Acetylphosphate => Phosphate + Acetate + H+ | cytosol | 3.6.1.7 | pecq:AD017_30410 | -
ATP:acetate adenylyltransferase | Acetate + ATP => Acetyl adenylate + PPi | cytosol | 6.2.1.1 | rch:RUM_09930 or ele:Elen_1701 or eyy:EGYY_13450 | -
Acetyl Adenylate:Coa Acetyltransferase | CoA + Acetyl adenylate <=> AMP + Acetyl-CoA + H+ | cytosol | 6.2.1.1 | rch:RUM_09930 or ele:Elen_1701 or eyy:EGYY_13450 | -
Pyruvate Formate Lyase | CoA + Pyruvate <=> Acetyl-CoA + Formate | cytosol | 2.3.1.54 | clj:CLJU_c11830 | -

Genes: rch:RUM_09930, ele:Elen_1701, eyy:EGYY_13450, ele:Elen_1387, ele:Elen_2719, ccb:Clocel_2069, tai:Taci_1211, eyy:EGYY_11690, vbs:EGM51_17555, cpor:BED41_12395, gpa:GPA_25000, eyy:EGYY_10820, ele:Elen_2542, pecq:AD017_30410, eyy:EGYY_10850, clj:CLJU_c11830, ele:Elen_2973